Organism: Ornithinibacillus caprae. Proteins placed by automatic annotation (unreviewed entries).

Sub-pathway: L-serine from 3-phospho-D-glycerate
Step 1 of 3: phosphoglycerate dehydrogenase (EC 1.1.1.95); 2-oxoglutarate reductase (EC 1.1.1.399). Genes: GMD78_10645 (A0A6N8FH00)
  (2R)-3-phosphoglycerate + NAD(+) = 3-phosphooxypyruvate + NADH + H(+) [RHEA:12641]
  (R)-2-hydroxyglutarate + NAD(+) = 2-oxoglutarate + NADH + H(+) [RHEA:49612]

Pathway: L-serine biosynthesis (amino-acid biosynthesis) in Ornithinibacillus caprae.
